Penicillin and cephalosporin biosynthesis - Blastomonas sp. RAC04
KEGG pathway blas00311
Organism: Blastomonas sp. RAC04 (Prokaryotes > Bacteria > Alphaproteobacteria > Blastomonas)
Projected from a reference pathway through KEGG orthologs, so not all of it need apply to this organism.
Class: Metabolism > Biosynthesis of other secondary metabolites

## Reactions
* Cephalosporin C => (7R)-7-(5-Carboxy-5-oxopentanoyl)aminocephalosporinate. Cephalosporin C + H2O + Oxygen <=> (7R)-7-(5-Carboxy-5-oxopentanoyl)aminocephalosporinate + Ammonia + Hydrogen peroxide (R07400, EC 1.4.3.3). Catalysed by D-amino-acid oxidase: BSY18_934.
* Penicillin => Penicilloic acid. Penicillin + H2O <=> Penicilloic acid (R06363, EC 3.5.2.6). Catalysed by beta-lactamase class A: BSY18_2665, BSY18_950.
